Pathway: Viral life cycle - HIV-1 - Lonsdalea britannica
KEGG pathway lbq03250
Organism: Lonsdalea britannica (Prokaryotes > Bacteria > Enterobacteria > Lonsdalea)
The steps and any description are KEGG's general ones. This genome's genes are matched to them by orthology.
Class: Genetic Information Processing > Information processing in viruses

Genes
* CKQ53_03680: peptidylprolyl isomerase A [K03767; EC 5.2.1.8]
